One subsystem of EMBL GEMs Croceibacter atlanticus HTCC2559, a genome-scale metabolic model of Croceibacter atlanticus HTCC2559: 101 reactions and 32 genes.
The model file names no subsystems; reactions are grouped by the subsystem or pathway that their identifiers have in BiGG, VMH, KEGG or MetaCyc, so a group may be only a fragment of its pathway.

reaction | equation | compartment | EC | gene rule | PMID
3-oxoacyl-[acyl-carrier-protein] reductase (n-C4:0) | Acetoacetyl-ACP + H+ + NADPH <-> (3R)-3-Hydroxyacyl-[acyl-carrier protein] + NADP+ | cytosol | 1.1.1.100 | CA2559_RS05475 or CA2559_RS06340 or CA2559_RS10520 or WP_013187895.1 or fabG | -
3-hydroxyacyl-[acyl-carrier-protein] dehydratase (n-C4:0) | (3R)-3-Hydroxyacyl-[acyl-carrier protein] -> But-2-enoyl-[acyl-carrier protein] + H2O | cytosol | 4.2.1.58 | CA2559_RS10775 | -
Enoyl-[acyl-carrier-protein] reductase (NADH) (n-C4:0) | But-2-enoyl-[acyl-carrier protein] + H+ + NADH -> Butyryl-ACP (n-C4:0ACP) + NAD+ | cytosol | 2.3.1.- | CA2559_RS00995 or CA2559_RS09355 | -
3-oxoacyl-[acyl-carrier-protein] synthase (n-C6:0) | Butyryl-ACP (n-C4:0ACP) + H+ + Malonyl-[acyl-carrier protein] -> 3-Oxohexanoyl-[acyl-carrier protein] + Acyl carrier protein + CO2 | cytosol | 2.3.1.86 | CA2559_RS02360 or fabF or CA2559_RS03880 or WP_041240901.1 | -
3-oxoacyl-[acyl-carrier-protein] reductase (n-C6:0) | 3-Oxohexanoyl-[acyl-carrier protein] + H+ + NADPH <-> (R)-3-Hydroxyhexanoyl-[acyl-carrier protein] + NADP+ | cytosol | 2.3.1.86 | CA2559_RS05475 or CA2559_RS06340 or CA2559_RS10520 or WP_013187895.1 or fabG | -
3-hydroxyacyl-[acyl-carrier-protein] dehydratase (n-C6:0) | (R)-3-Hydroxyhexanoyl-[acyl-carrier protein] -> H2O + Trans-Hex-2-enoyl-[acyl-carrier protein] | cytosol | 4.2.1.59 | CA2559_RS10775 | -
Enoyl-[acyl-carrier-protein] reductase (NADH) (n-C6:0) | H+ + NADH + Trans-Hex-2-enoyl-[acyl-carrier protein] -> Hexanoyl-ACP (n-C6:0ACP) + NAD+ | cytosol | 2.3.1.- | CA2559_RS00995 or CA2559_RS09355 | -
3-oxoacyl-[acyl-carrier-protein] synthase (n-C8:0) | H+ + Hexanoyl-ACP (n-C6:0ACP) + Malonyl-[acyl-carrier protein] -> 3-Oxooctanoyl-[acyl-carrier protein] + Acyl carrier protein + CO2 | cytosol | 2.3.1.86 | CA2559_RS02360 or fabF or CA2559_RS03880 or WP_041240901.1 | -
3-oxoacyl-[acyl-carrier-protein] reductase (n-C8:0) | 3-Oxooctanoyl-[acyl-carrier protein] + H+ + NADPH <-> (R)-3-Hydroxyoctanoyl-[acyl-carrier protein] + NADP+ | cytosol | 2.3.1.86 | CA2559_RS05475 or CA2559_RS06340 or CA2559_RS10520 or WP_013187895.1 or fabG | -
3-hydroxyacyl-[acyl-carrier-protein] dehydratase (n-C8:0) | (R)-3-Hydroxyoctanoyl-[acyl-carrier protein] -> H2O + Trans-Oct-2-enoyl-[acyl-carrier protein] | cytosol | 4.2.1.59 | CA2559_RS10775 | -
Enoyl-[acyl-carrier-protein] reductase (NADH) (n-C8:0) | H+ + NADH + Trans-Oct-2-enoyl-[acyl-carrier protein] -> NAD+ + Octanoyl-ACP (n-C8:0ACP) | cytosol | 2.3.1.- | CA2559_RS00995 or CA2559_RS09355 | -
3-oxoacyl-[acyl-carrier-protein] synthase (n-C10:0) | H+ + Malonyl-[acyl-carrier protein] + Octanoyl-ACP (n-C8:0ACP) -> 3-Oxodecanoyl-[acyl-carrier protein] + Acyl carrier protein + CO2 | cytosol | 2.3.1.86 | CA2559_RS02360 or fabF or CA2559_RS03880 or WP_041240901.1 | -
3-oxoacyl-[acyl-carrier-protein] reductase (n-C10:0) | 3-Oxodecanoyl-[acyl-carrier protein] + H+ + NADPH <-> (R)-3-Hydroxydecanoyl-[acyl-carrier protein] + NADP+ | cytosol | 2.3.1.86 | CA2559_RS05475 or CA2559_RS06340 or CA2559_RS10520 or WP_013187895.1 or fabG | -
3-hydroxyacyl-[acyl-carrier-protein] dehydratase (n-C10:0) | (R)-3-Hydroxydecanoyl-[acyl-carrier protein] -> H2O + Trans-Dec-2-enoyl-[acyl-carrier protein] | cytosol | 4.2.1.59 | CA2559_RS10775 | -
Enoyl-[acyl-carrier-protein] reductase (NADH) (n-C10:0) | H+ + NADH + Trans-Dec-2-enoyl-[acyl-carrier protein] -> Decanoyl-ACP (n-C10:0ACP) + NAD+ | cytosol | 2.3.1.- | CA2559_RS00995 or CA2559_RS09355 | -
3-oxoacyl-[acyl-carrier-protein] synthase (n-C12:0) | Decanoyl-ACP (n-C10:0ACP) + H+ + Malonyl-[acyl-carrier protein] -> 3-Oxododecanoyl-[acyl-carrier protein] + Acyl carrier protein + CO2 | cytosol | 2.3.1.86 | CA2559_RS02360 or fabF or CA2559_RS03880 or WP_041240901.1 | -
3-oxoacyl-[acyl-carrier-protein] reductase (n-C12:0) | 3-Oxododecanoyl-[acyl-carrier protein] + H+ + NADPH <-> (R)-3-Hydroxydodecanoyl-[acyl-carrier protein] + NADP+ | cytosol | 2.3.1.86 | CA2559_RS05475 or CA2559_RS06340 or CA2559_RS10520 or WP_013187895.1 or fabG | -
3-hydroxyacyl-[acyl-carrier-protein] dehydratase (n-C12:0) | (R)-3-Hydroxydodecanoyl-[acyl-carrier protein] -> H2O + Trans-Dodec-2-enoyl-[acyl-carrier protein] | cytosol | 4.2.1.59 | CA2559_RS10775 | -
Enoyl-[acyl-carrier-protein] reductase (NADH) (n-C12:0) | H+ + NADH + Trans-Dodec-2-enoyl-[acyl-carrier protein] -> Dodecanoyl-ACP (n-C12:0ACP) + NAD+ | cytosol | 2.3.1.- | CA2559_RS00995 or CA2559_RS09355 | -
3-oxoacyl-[acyl-carrier-protein] synthase (n-C14:0) | Dodecanoyl-ACP (n-C12:0ACP) + H+ + Malonyl-[acyl-carrier protein] -> 3-Oxotetradecanoyl-[acyl-carrier protein] + Acyl carrier protein + CO2 | cytosol | 2.3.1.86 | CA2559_RS02360 or fabF or CA2559_RS03880 or WP_041240901.1 | -
3-oxoacyl-[acyl-carrier-protein] reductase (n-C14:0) | 3-Oxotetradecanoyl-[acyl-carrier protein] + H+ + NADPH <-> (R)-3-Hydroxytetradecanoyl-[acyl-carrier protein] + NADP+ | cytosol | 2.3.1.86 | CA2559_RS05475 or CA2559_RS06340 or CA2559_RS10520 or WP_013187895.1 or fabG | -
3-hydroxyacyl-[acyl-carrier-protein] dehydratase (n-C14:0) | (R)-3-Hydroxytetradecanoyl-[acyl-carrier protein] -> H2O + Trans-Tetradec-2-enoyl-[acyl-carrier protein] | cytosol | 4.2.1.59 | CA2559_RS10775 | -
Enoyl-[acyl-carrier-protein] reductase (NADH) (n-C14:0) | H+ + NADH + Trans-Tetradec-2-enoyl-[acyl-carrier protein] -> Myristoyl-ACP (n-C14:0ACP) + NAD+ | cytosol | 2.3.1.- | CA2559_RS00995 or CA2559_RS09355 | -
3-oxoacyl-[acyl-carrier-protein] synthase (n-C16:0) | H+ + Malonyl-[acyl-carrier protein] + Myristoyl-ACP (n-C14:0ACP) -> 3-Oxohexadecanoyl-[acyl-carrier protein] + Acyl carrier protein + CO2 | cytosol | 2.3.1.86 | CA2559_RS02360 or fabF or CA2559_RS03880 or WP_041240901.1 | -
3-oxoacyl-[acyl-carrier-protein] reductase (n-C16:0) | 3-Oxohexadecanoyl-[acyl-carrier protein] + H+ + NADPH <-> R-3-hydroxypalmitoyl-[acyl-carrier protein] + NADP+ | cytosol | 2.3.1.86 | CA2559_RS05475 or CA2559_RS06340 or CA2559_RS10520 or WP_013187895.1 or fabG | -
3-hydroxyacyl-[acyl-carrier-protein] dehydratase (n-C16:0) | R-3-hydroxypalmitoyl-[acyl-carrier protein] -> H2O + Trans-Hexadec-2-enoyl-[acyl-carrier protein] | cytosol | 4.2.1.59 | CA2559_RS10775 | -
Enoyl-[acyl-carrier-protein] reductase (NADH) (n-C16:0) | H+ + NADH + Trans-Hexadec-2-enoyl-[acyl-carrier protein] -> NAD+ + Palmitoyl-ACP (n-C16:0ACP) | cytosol | 1.3.1.9 | CA2559_RS00995 or CA2559_RS09355 | -
3-oxoacyl-[acyl-carrier-protein] synthase (n-C18:0) | H+ + Malonyl-[acyl-carrier protein] + Palmitoyl-ACP (n-C16:0ACP) -> 3-Oxooctadecanoyl-[acyl-carrier protein] + Acyl carrier protein + CO2 | cytosol | 2.3.1.41 | CA2559_RS02360 or fabF or CA2559_RS03880 or WP_041240901.1 | -
3-oxoacyl-[acyl-carrier-protein] reductase (n-C18:0) | 3-Oxooctadecanoyl-[acyl-carrier protein] + H+ + NADPH <-> (R)-3-Hydroxyoctadecanoyl-[acyl-carrier protein] + NADP+ | cytosol | 1.1.1.100 | CA2559_RS05475 or CA2559_RS06340 or CA2559_RS10520 or WP_013187895.1 or fabG | -
3-hydroxyacyl-[acyl-carrier-protein] dehydratase (n-C18:0) | (R)-3-Hydroxyoctadecanoyl-[acyl-carrier protein] -> H2O + Trans-octadec-2-enoyl-[acyl-carrier protein] | cytosol | 4.2.1.61 | CA2559_RS10775 | -
Enoyl-[acyl-carrier-protein] reductase (NADH) (n-C18:0) | H+ + NADH + Trans-octadec-2-enoyl-[acyl-carrier protein] -> NAD+ + Octadecanoyl-ACP (n-C18:0ACP) | cytosol | 1.3.1.9 | CA2559_RS00995 or CA2559_RS09355 | -
Enoyl-[acyl-carrier-protein] reductase (NADPH) (n-C18:0) | H+ + NADPH + Trans-octadec-2-enoyl-[acyl-carrier protein] -> NADP+ + Octadecanoyl-ACP (n-C18:0ACP) | cytosol | 1.3.1.10 | CA2559_RS09355 | -
Acyl-[acyl-carrier-protein] synthetase (n-C14:0) | Acyl carrier protein + ATP + Tetradecanoate (n-C14:0) -> AMP + Myristoyl-ACP (n-C14:0ACP) + Diphosphate | cytosol | 6.2.1.20 | - | -
Fatty-acyl-ACP hydrolase | H2O + Myristoyl-ACP (n-C14:0ACP) -> Acyl carrier protein + H+ + Tetradecanoate (n-C14:0) | cytosol | 3.1.2.14 | CA2559_RS08740 | -
Acyl-[acyl-carrier-protein] synthetase  (n-C16:1) | Acyl carrier protein + ATP + Hexadecenoate (n-C16:1) -> AMP + Cis-hexadec-9-enoyl-[acyl-carrier protein] (n-C16:1) + Diphosphate | cytosol | - | - | -
3-oxoacyl-[acyl-carrier-protein] synthase (n-C18:1) | H+ + Cis-hexadec-9-enoyl-[acyl-carrier protein] (n-C16:1) + Malonyl-[acyl-carrier protein] -> 3-oxo-cis-vacc-11-enoyl-[acyl-carrier protein] + Acyl carrier protein + CO2 | cytosol | 2.3.1.179 | CA2559_RS02360 or fabF or CA2559_RS03880 or WP_041240901.1 | -
3-oxoacyl-[acyl-carrier-protein] reductase (n-C18:1) | 3-oxo-cis-vacc-11-enoyl-[acyl-carrier protein] + H+ + NADPH -> (R)-3-hydroxy-cis-vacc-11-enoyl-[acyl-carrier protein] + NADP+ | cytosol | 1.1.1.100 | CA2559_RS05475 or CA2559_RS06340 or CA2559_RS10520 or WP_013187895.1 or fabG | -
3-hydroxyacyl-[acyl-carrier-protein] dehydratase (n-C18:1) | (R)-3-hydroxy-cis-vacc-11-enoyl-[acyl-carrier protein] -> H2O + Trans-3-cis-11-vacceoyl-[acyl-carrier protein] | cytosol | 4.2.1.61 | CA2559_RS10775 | -
Enoyl-[acyl-carrier-protein] reductase (NADH) (n-C18:1) | H+ + NADH + Trans-3-cis-11-vacceoyl-[acyl-carrier protein] -> NAD+ + Cis-octadec-11-enoyl-[acyl-carrier protein] (n-C18:1) | cytosol | 1.3.1.9 | CA2559_RS00995 or CA2559_RS09355 | -
Enoyl-[acyl-carrier-protein] reductase (NADPH) (n-C18:1) | H+ + NADPH + Trans-3-cis-11-vacceoyl-[acyl-carrier protein] -> NADP+ + Cis-octadec-11-enoyl-[acyl-carrier protein] (n-C18:1) | cytosol | 1.3.1.10 | CA2559_RS09355 | -
Acyl-[acyl-carrier-protein] synthetase  (n-C12:0) | Acyl carrier protein + ATP + Dodecanoate (n-C12:0) -> AMP + Dodecanoyl-ACP (n-C12:0ACP) + Diphosphate | cytosol | 6.2.1. | - | -
Acyl-[acyl-carrier-protein] synthetase  (n-C10:0) | Acyl carrier protein + ATP + Decanoate (n-C10:0) -> AMP + Decanoyl-ACP (n-C10:0ACP) + Diphosphate | cytosol | 6.2.1.20 | - | -
Fatty-acyl-ACP hydrolase | Decanoyl-ACP (n-C10:0ACP) + H2O -> Acyl carrier protein + Decanoate (n-C10:0) + H+ | cytosol | 3.1.2.21 | CA2559_RS08740 | -
Acyl-[acyl-carrier-protein] synthetase  (n-C8:0) | Acyl carrier protein + ATP + Octanoate (n-C8:0) -> AMP + Octanoyl-ACP (n-C8:0ACP) + Diphosphate | cytosol | 6.2.1. | - | -
Fatty-acyl-ACP hydrolase | H2O + Octanoyl-ACP (n-C8:0ACP) -> Acyl carrier protein + H+ + Octanoate (n-C8:0) | cytosol | 3.1.2.21 | CA2559_RS08740 | -
Fatty-acyl-ACP hydrolase | H2O + Cis-hexadec-9-enoyl-[acyl-carrier protein] (n-C16:1) -> Acyl carrier protein + H+ + Hexadecenoate (n-C16:1) | cytosol | 3.1.2.14 | CA2559_RS08740 | -
Fatty-acyl-ACP hydrolase | H2O + Palmitoyl-ACP (n-C16:0ACP) -> Acyl carrier protein + H+ + Hexadecanoate (n-C16:0) | cytosol | 3.1.2.14 | CA2559_RS08740 | -
Enoyl-[acyl-carrier-protein] reductase (NADPH) (n-C16:0) | H+ + NADPH + Trans-Hexadec-2-enoyl-[acyl-carrier protein] -> NADP+ + Palmitoyl-ACP (n-C16:0ACP) | cytosol | 1.3.1.10 | CA2559_RS09355 | -
Enoyl-[acyl-carrier-protein] reductase (NADPH) (n-C14:0) | H+ + NADPH + Trans-Tetradec-2-enoyl-[acyl-carrier protein] -> Myristoyl-ACP (n-C14:0ACP) + NADP+ | cytosol | 2.3.1.86 | CA2559_RS09355 | -
Enoyl-[acyl-carrier-protein] reductase (NADPH) (n-C12:0) | H+ + NADPH + Trans-Dodec-2-enoyl-[acyl-carrier protein] -> Dodecanoyl-ACP (n-C12:0ACP) + NADP+ | cytosol | 2.3.1.86 | CA2559_RS09355 | -
Enoyl-[acyl-carrier-protein] reductase (NADPH) (n-C10:0) | H+ + NADPH + Trans-Dec-2-enoyl-[acyl-carrier protein] -> Decanoyl-ACP (n-C10:0ACP) + NADP+ | cytosol | 2.3.1.86 | CA2559_RS09355 | -
Trans-2-decenoyl-ACP isomerase | Trans-Dec-2-enoyl-[acyl-carrier protein] <-> Cis-dec-3-enoyl-[acyl-carrier protein] (n-C10:1) | cytosol | - | CA2559_RS10775 | -
3-oxoacyl-[acyl-carrier-protein] synthase (n-C12:1) | Cis-dec-3-enoyl-[acyl-carrier protein] (n-C10:1) + H+ + Malonyl-[acyl-carrier protein] -> 3-oxo-cis-dodec-5-enoyl-[acyl-carrier protein] + Acyl carrier protein + CO2 | cytosol | 2.3.1.41 | CA2559_RS02360 or fabF or CA2559_RS03880 or WP_041240901.1 | -
3-oxoacyl-[acyl-carrier-protein] reductase (n-C12:1) | 3-oxo-cis-dodec-5-enoyl-[acyl-carrier protein] + H+ + NADPH -> (R)-3-hydroxy-cis-dodec-5-enoyl-[acyl-carrier protein] + NADP+ | cytosol | 1.1.1.100 | CA2559_RS05475 or CA2559_RS06340 or CA2559_RS10520 or WP_013187895.1 or fabG | -
3-hydroxyacyl-[acyl-carrier-protein] dehydratase (n-C12:1) | (R)-3-hydroxy-cis-dodec-5-enoyl-[acyl-carrier protein] -> H2O + Trans-3-cis-5-dodecenoyl-[acyl-carrier protein] | cytosol | 4.2.1.61 | CA2559_RS10775 | -
Enoyl-[acyl-carrier-protein] reductase (NADH) (n-C12:1) | H+ + NADH + Trans-3-cis-5-dodecenoyl-[acyl-carrier protein] -> Cis-dodec-5-enoyl-[acyl-carrier protein] (n-C12:1) + NAD+ | cytosol | 1.3.1.9 | CA2559_RS00995 or CA2559_RS09355 | -
3-oxoacyl-[acyl-carrier-protein] synthase (n-C14:1) | Cis-dodec-5-enoyl-[acyl-carrier protein] (n-C12:1) + H+ + Malonyl-[acyl-carrier protein] -> 3-oxo-cis-myristol-7-eoyl-[acyl-carrier protein] + Acyl carrier protein + CO2 | cytosol | 2.3.1.41 | CA2559_RS02360 or fabF or CA2559_RS03880 or WP_041240901.1 | -
3-oxoacyl-[acyl-carrier-protein] reductase (n-C14:1) | 3-oxo-cis-myristol-7-eoyl-[acyl-carrier protein] + H+ + NADPH -> (R)-3-hydroxy-cis-myristol-7-eoyl-[acyl-carrier protein] + NADP+ | cytosol | 1.1.1.100 | CA2559_RS05475 or CA2559_RS06340 or CA2559_RS10520 or WP_013187895.1 or fabG | -
3-hydroxyacyl-[acyl-carrier-protein] dehydratase (n-C14:1) | (R)-3-hydroxy-cis-myristol-7-eoyl-[acyl-carrier protein] -> H2O + Trans-3-cis-7-myristoleoyl-[acyl-carrier protein] | cytosol | 4.2.1.61 | CA2559_RS10775 | -
Enoyl-[acyl-carrier-protein] reductase (NADH) (n-C14:1) | H+ + NADH + Trans-3-cis-7-myristoleoyl-[acyl-carrier protein] -> NAD+ + Cis-tetradec-7-enoyl-[acyl-carrier protein] (n-C14:1) | cytosol | 1.3.1.9 | CA2559_RS00995 or CA2559_RS09355 | -
3-oxoacyl-[acyl-carrier-protein] synthase (n-C16:1) | H+ + Malonyl-[acyl-carrier protein] + Cis-tetradec-7-enoyl-[acyl-carrier protein] (n-C14:1) -> 3-oxo-cis-palm-9-eoyl-[acyl-carrier protein] + Acyl carrier protein + CO2 | cytosol | 2.3.1.41 | CA2559_RS02360 or fabF or CA2559_RS03880 or WP_041240901.1 | -
3-oxoacyl-[acyl-carrier-protein] reductase (n-C16:1) | 3-oxo-cis-palm-9-eoyl-[acyl-carrier protein] + H+ + NADPH -> (R)-3-hydroxy-cis-palm-9-eoyl-[acyl-carrier protein] + NADP+ | cytosol | 1.1.1.100 | CA2559_RS05475 or CA2559_RS06340 or CA2559_RS10520 or WP_013187895.1 or fabG | -
3-hydroxyacyl-[acyl-carrier-protein] dehydratase (n-C16:1) | (R)-3-hydroxy-cis-palm-9-eoyl-[acyl-carrier protein] -> H2O + Trans-3-cis-9-palmitoleoyl-[acyl-carrier protein] | cytosol | 4.2.1.61 | CA2559_RS10775 | -
Enoyl-[acyl-carrier-protein] reductase (NADH) (n-C16:1) | H+ + NADH + Trans-3-cis-9-palmitoleoyl-[acyl-carrier protein] -> Cis-hexadec-9-enoyl-[acyl-carrier protein] (n-C16:1) + NAD+ | cytosol | 1.3.1.9 | CA2559_RS00995 or CA2559_RS09355 | -
Enoyl-[acyl-carrier-protein] reductase (NADPH) (n-C16:1) | H+ + NADPH + Trans-3-cis-9-palmitoleoyl-[acyl-carrier protein] -> Cis-hexadec-9-enoyl-[acyl-carrier protein] (n-C16:1) + NADP+ | cytosol | 1.3.1.10 | CA2559_RS09355 | -
Fatty-acyl-ACP hydrolase | H2O + Cis-tetradec-7-enoyl-[acyl-carrier protein] (n-C14:1) -> Acyl carrier protein + H+ + Tetradecenoate (n-C14:1) | cytosol | 3.1.2.14 | CA2559_RS08740 | -
Enoyl-[acyl-carrier-protein] reductase (NADPH) (n-C14:1) | H+ + NADPH + Trans-3-cis-7-myristoleoyl-[acyl-carrier protein] -> NADP+ + Cis-tetradec-7-enoyl-[acyl-carrier protein] (n-C14:1) | cytosol | 1.3.1.10 | CA2559_RS09355 | -
Enoyl-[acyl-carrier-protein] reductase (NADPH) (n-C12:1) | H+ + NADPH + Trans-3-cis-5-dodecenoyl-[acyl-carrier protein] -> Cis-dodec-5-enoyl-[acyl-carrier protein] (n-C12:1) + NADP+ | cytosol | 1.3.1.10 | CA2559_RS09355 | -
Enoyl-[acyl-carrier-protein] reductase (NADPH) (n-C8:0) | H+ + NADPH + Trans-Oct-2-enoyl-[acyl-carrier protein] -> NADP+ + Octanoyl-ACP (n-C8:0ACP) | cytosol | 2.3.1.86 | CA2559_RS09355 | -
Enoyl-[acyl-carrier-protein] reductase (NADPH) (n-C6:0) | H+ + NADPH + Trans-Hex-2-enoyl-[acyl-carrier protein] -> Hexanoyl-ACP (n-C6:0ACP) + NADP+ | cytosol | 2.3.1.86 | CA2559_RS09355 | -
Enoyl-[acyl-carrier-protein] reductase (NADPH) (n-C4:0) | But-2-enoyl-[acyl-carrier protein] + H+ + NADPH -> Butyryl-ACP (n-C4:0ACP) + NADP+ | cytosol | 2.3.1.86 | CA2559_RS09355 | -
D-alanine-D-alanine ligase (reversible) | 2 D-Alanine + ATP <-> ADP + D-Alanyl-D-alanine + H+ + Phosphate | cytosol | 6.3.2.4 | CA2559_RS07910 | -
UDP-N-acetylmuramoyl-L-alanyl-D-glutamyl-meso-2,6-diaminopimeloyl-D-alanyl-D-alanine synthetase | D-Alanyl-D-alanine + ATP + UDP-N-acetylmuramoyl-L-alanyl-D-gamma-glutamyl-meso-2,6-diaminopimelate -> ADP + H+ + Phosphate + UDP-N-acetylmuramoyl-L-alanyl-D-glutamyl-meso-2,6-diaminopimeloyl-D-alanyl-D-alanine | cytosol | 6.3.2.10 | CA2559_RS05510 | -
Phospho-N-acetylmuramoyl-pentapeptide-transferase (meso-2,6-diaminopimelate) | Undecaprenyl phosphate + UDP-N-acetylmuramoyl-L-alanyl-D-glutamyl-meso-2,6-diaminopimeloyl-D-alanyl-D-alanine -> Undecaprenyl-diphospho-N-acetylmuramoyl-L-alanyl-D-glutamyl-meso-2,6-diaminopimeloyl-D-alanyl-D-alanine + UMP | cytosol | 2.7.8.13 | mraY | -
UDP-N-acetylglucosamine-N-acetylmuramyl-(pentapeptide)pyrophosphoryl-undecaprenol N-acetylglucosamine transferase | UDP-N-acetyl-D-glucosamine + Undecaprenyl-diphospho-N-acetylmuramoyl-L-alanyl-D-glutamyl-meso-2,6-diaminopimeloyl-D-alanyl-D-alanine -> H+ + Undecaprenyl-diphospho-N-acetylmuramoyl-(N-acetylglucosamine)-L-ala-D-glu-meso-2,6-diaminopimeloyl-D-ala-D-ala + UDP | cytosol | 2.4.1.227 | murG | -
Fatty-acid-CoA thioesterase (tetradecanoate) | H2O + Tetradecanoyl-CoA (n-C14:0CoA) -> CoA + H+ + Tetradecanoate (n-C14:0) | cytosol | 3.1.2.2 | CA2559_RS03535 | -
Fatty-acid-CoA thioesterase (hexadecanoate) | H2O + Palmitoyl-CoA (n-C16:0CoA) -> CoA + H+ + Hexadecanoate (n-C16:0) | cytosol | 3.1.2.22 | CA2559_RS03535 | -
Fatty-acid-CoA thioesterase (octadecanoate) | H2O + Stearoyl-CoA (n-C18:0CoA) -> CoA + H+ + Octadecanoate (n-C18:0) | cytosol | 3.1.2.2 | - | -
Fatty-acid-CoA ligase (dodecanoate transport via vectoral Co-A coupling) | ATP [cytosol] + CoA [cytosol] + Dodecanoate (n-C12:0) [periplasm] + H+ [periplasm] -> AMP [cytosol] + Dodecanoyl-CoA (n-C12:0CoA) [cytosol] + H+ [cytosol] + Diphosphate [cytosol] | several | - | - | -
Fatty-acid-CoA ligase (tetradecenoate transport via vectoral Co-A coupling) | ATP [cytosol] + CoA [cytosol] + H+ [periplasm] + Tetradecenoate (n-C14:1) [periplasm] -> AMP [cytosol] + H+ [cytosol] + Diphosphate [cytosol] + Tetradecenoyl-CoA (n-C14:1CoA) [cytosol] | several | - | - | -
Fatty-acid-CoA ligase (hexadecenoate transport via vectoral Co-A coupling) | ATP [cytosol] + CoA [cytosol] + H+ [periplasm] + Hexadecenoate (n-C16:1) [periplasm] -> AMP [cytosol] + H+ [cytosol] + Hexadecenoyl-CoA (n-C16:1CoA) [cytosol] + Diphosphate [cytosol] | several | - | - | -
Fatty-acid-CoA thioesterase (hexadecenoate) | H2O + Hexadecenoyl-CoA (n-C16:1CoA) -> CoA + H+ + Hexadecenoate (n-C16:1) | cytosol | - | CA2559_RS03535 | -
Fatty-acid-CoA ligase (octadecenoate transport via vectoral Co-A coupling) | ATP [cytosol] + CoA [cytosol] + H+ [periplasm] + Octadecenoate (n-C18:1) [periplasm] -> AMP [cytosol] + H+ [cytosol] + Octadecenoyl-CoA (n-C18:1CoA) [cytosol] + Diphosphate [cytosol] | several | - | - | -
Glucosamine-1-phosphate N-acetyltransferase | Acetyl-CoA + D-Glucosamine 1-phosphate -> N-Acetyl-D-glucosamine 1-phosphate + CoA + H+ | cytosol | 2.3.1.157 | CA2559_RS03555 | -
UDP-N-acetylglucosamine diphosphorylase | N-Acetyl-D-glucosamine 1-phosphate + H+ + UTP -> Diphosphate + UDP-N-acetyl-D-glucosamine | cytosol | 2.7.7.23 | CA2559_RS03555 | -
UDP-N-acetylglucosamine 1-carboxyvinyltransferase | Phosphoenolpyruvate + UDP-N-acetyl-D-glucosamine -> Phosphate + UDP-N-acetyl-3-O-(1-carboxyvinyl)-D-glucosamine | cytosol | 2.5.1.7 | murA | -
UDP-N-acetylenolpyruvoylglucosamine reductase | H+ + NADPH + UDP-N-acetyl-3-O-(1-carboxyvinyl)-D-glucosamine -> NADP+ + UDP-N-acetylmuramate | cytosol | 1.3.1.98 | murB | -
UDP-N-acetylmuramoyl-L-alanine synthetase | L-Alanine + ATP + UDP-N-acetylmuramate -> ADP + H+ + Phosphate + UDP-N-acetylmuramoyl-L-alanine | cytosol | 6.3.2.8 | CA2559_RS05635 or murC | -
UDP-N-acetylmuramoyl-L-alanyl-D-glutamate synthetase | ATP + D-Glutamate + UDP-N-acetylmuramoyl-L-alanine -> ADP + H+ + Phosphate + UDP-N-acetylmuramoyl-L-alanyl-D-glutamate | cytosol | 6.3.2.9 | murD | -
UDP-N-acetylmuramoyl-L-alanyl-D-glutamyl-meso-2,6-diaminopimelate synthetase | Meso-2,6-Diaminoheptanedioate + ATP + UDP-N-acetylmuramoyl-L-alanyl-D-glutamate -> ADP + H+ + Phosphate + UDP-N-acetylmuramoyl-L-alanyl-D-gamma-glutamyl-meso-2,6-diaminopimelate | cytosol | 6.3.2.13 | CA2559_RS06545 | -
UTP-glucose-1-phosphate uridylyltransferase (irreversible) | D-Glucose 1-phosphate + H+ + UTP -> Diphosphate + UDPglucose | cytosol | 2.7.7.9 | CA2559_RS03555 | -
UDPglucose 6-dehydrogenase | H2O + 2 NAD+ + UDPglucose -> 3 H+ + 2 NADH + UDP-D-glucuronate | cytosol | 1.1.1.22 | CA2559_RS12995 | -
Glutamine-fructose-6-phosphate transaminase | D-Fructose 6-phosphate + L-Glutamine -> D-Glucosamine 6-phosphate + L-Glutamate | cytosol | 2.6.1.16 | glmS | -
Phosphoglucosamine mutase | D-Glucosamine 1-phosphate <-> D-Glucosamine 6-phosphate | cytosol | 5.4.2.10 | - | -
Glutamate racemase | D-Glutamate <-> L-Glutamate | cytosol | 5.1.1.3 | murI | -
DTDP-4-dehydrorhamnose reductase | DTDP-4-dehydro-6-deoxy-L-mannose + H+ + NADPH -> DTDP-L-rhamnose + NADP+ | cytosol | 1.1.1.133 | rfbD | -
Undecaprenyl-diphosphatase | H2O + Undecaprenyl diphosphate -> H+ + Phosphate + Undecaprenyl phosphate | cytosol | - | CA2559_RS04565 | -
Undecaprenyl phosphate 4-amino-4-deoxy L-arabinose synthase | Undecaprenyl phosphate + Uridine 5''-diphospho-{beta}-4-deoxy-4-amino-L-arabinose -> Undecaprenyl phosphate-4-amino-4-deoxy-L-arabinose + UDP | cytosol | - | CA2559_RS11105 | -
Undecaprenyl-diphosphatase (periplasm) | H2O + Undecaprenyl diphosphate -> H+ + Phosphate + Undecaprenyl phosphate | extracellular space | - | CA2559_RS04565 | -
GDP-mannose phyrophosphatase | GDP-D-mannose + H2O -> GMP + 2 H+ + D-Mannose 1-phosphate | cytosol | 3.6.1.21 | - | -
Mannose-1-phosphate guanylyltransferase (GDP) | GDP + H+ + D-Mannose 1-phosphate -> GDP-D-mannose + Phosphate | cytosol | 2.7.7.22 | CA2559_RS05465 | -

Genes: CA2559_RS10775, CA2559_RS05475, CA2559_RS06340, CA2559_RS10520, WP_013187895.1, fabG, CA2559_RS02360, fabF, CA2559_RS03880, WP_041240901.1, CA2559_RS07910, CA2559_RS00995, CA2559_RS09355, CA2559_RS08740, CA2559_RS03535, CA2559_RS03555, glmS, murI, CA2559_RS05465, mraY, rfbD, CA2559_RS06545, murA, murG, murD, CA2559_RS05635, murC, murB, CA2559_RS04565, CA2559_RS12995, CA2559_RS05510, CA2559_RS11105

Subsystem: Cell Envelope Biosynthesis